A KEGG organism pathway
Organism: Prodigiosinella aquatilis (Prokaryotes > Bacteria > Enterobacteria > Prodigiosinella)
Genes are placed on KEGG's reference pathway by orthology. The organism may not use every step.

## Reaction sequence 1
Step 1: L-Glutamate => 4-Aminobutanoate. L-Glutamate <=> 4-Aminobutanoate + CO2 (R00261, EC 4.1.1.15). Catalysed by glutamate decarboxylase: PCO85_04970.
Step 2: 4-Aminobutanoate <=> Succinate semialdehyde. 4-Aminobutanoate + 2-Oxoglutarate <=> Succinate semialdehyde + L-Glutamate (R01648, EC 2.6.1.19). Catalysed by 4-aminobutyrate aminotransferase: PCO85_11825; 4-aminobutyrate aminotransferase / (S)-3-amino-2-methylpropionate transaminase / 5-aminovalerate transaminase: gabT (PCO85_13585).
Step 3: Succinate semialdehyde => Succinate. Succinate semialdehyde + NAD+ + H2O <=> Succinate + NADH + H+ (R00713, EC 1.2.1.16). Catalysed by succinate-semialdehyde dehydrogenase / glutarate-semialdehyde dehydrogenase: PCO85_11820, PCO85_15505, PCO85_15700. Alternatively: Succinate semialdehyde + NADP+ + H2O <=> Succinate + NADPH + H+ (R00714, EC 1.2.1.16, 1.2.1.79). Catalysed by succinate-semialdehyde dehydrogenase / glutarate-semialdehyde dehydrogenase: PCO85_11820, PCO85_15505, PCO85_15700.

## Further reactions
Acetyl-CoA <=> Acetoacetyl-CoA. 2 Acetyl-CoA <=> CoA + Acetoacetyl-CoA (R00238, EC 2.3.1.9). Catalysed by acetyl-CoA C-acetyltransferase: PCO85_06945.
Acetoacetyl-CoA <=> Acetoacetate. Acetoacetyl-CoA + Acetate <=> Acetoacetate + Acetyl-CoA (R01359, EC 2.8.3.8). Catalysed by acetate CoA/acetoacetate CoA-transferase alpha subunit: atoD (PCO85_06955); acetate CoA/acetoacetate CoA-transferase beta subunit: PCO85_06950; acetate CoA-transferase: PCO85_14180.
Succinate <=> Fumarate. Quinone + Succinate <=> Hydroquinone + Fumarate (R02164, EC 1.3.5.1). Catalysed by succinate dehydrogenase flavoprotein subunit: sdhA (PCO85_07335); succinate dehydrogenase iron-sulfur subunit: PCO85_07340; succinate dehydrogenase cytochrome b subunit: sdhC (PCO85_07325); succinate dehydrogenase membrane anchor subunit: sdhD (PCO85_07330); succinate dehydrogenase flavoprotein subunit: frdA (PCO85_20310); succinate dehydrogenase iron-sulfur subunit: PCO85_20315; succinate dehydrogenase subunit C: frdC (PCO85_20320); succinate dehydrogenase subunit D: frdD (PCO85_20325).
(R)-Malate <=> Pyruvate. (R)-Malate + NAD+ <=> Pyruvate + CO2 + NADH + H+ (R00215, EC 1.1.1.83). Catalysed by tartrate dehydrogenase/decarboxylase / D-malate dehydrogenase: PCO85_04635.
Pyruvate => Acetyl-CoA. Acetyl-CoA + Formate <=> CoA + Pyruvate (R00212, EC 2.3.1.54). Catalysed by formate C-acetyltransferase: pflB (PCO85_04690), pflB (PCO85_09180).
Pyruvate => (S)-2-Acetolactate. (S)-2-Acetolactate + CO2 <=> 2 Pyruvate (R00226, EC 2.2.1.6). Catalysed by acetolactate synthase I/II/III large subunit: alsS (PCO85_03640), ilvI (PCO85_19450), ilvB (PCO85_19520), ilvG (PCO85_21740); acetolactate synthase I/III small subunit: ilvN (PCO85_19445), ilvN (PCO85_19525); acetolactate synthase II small subunit: ilvM (PCO85_21735).
(S)-2-Acetolactate => (R)-Acetoin. (S)-2-Acetolactate <=> (R)-Acetoin + CO2 (R02948, EC 4.1.1.5). Catalysed by acetolactate decarboxylase: budA (PCO85_03635).
(R)-Acetoin <=> (R,R)-Butane-2,3-diol. (R,R)-Butane-2,3-diol + NAD+ <=> (R)-Acetoin + NADH + H+ (R02946, EC 1.1.1.4). Catalysed by meso-butanediol dehydrogenase / (S,S)-butanediol dehydrogenase / diacetyl reductase: PCO85_07745, PCO85_11505, PCO85_17565.
Diacetyl => (R)-Acetoin. (R)-Acetoin + NAD+ <=> Diacetyl + NADH + H+ (R02855, EC 1.1.1.303). Catalysed by meso-butanediol dehydrogenase / (S,S)-butanediol dehydrogenase / diacetyl reductase: PCO85_07745, PCO85_11505, PCO85_17565.
Diacetyl => (S)-Acetoin. Diacetyl + NADH + H+ <=> (S)-Acetoin + NAD+ (R09078, EC 1.1.1.304). Catalysed by meso-butanediol dehydrogenase / (S,S)-butanediol dehydrogenase / diacetyl reductase: PCO85_07745, PCO85_11505, PCO85_17565.
(S)-Acetoin <=> (S,S)-Butane-2,3-diol. (S,S)-Butane-2,3-diol + NAD+ <=> (S)-Acetoin + NADH + H+ (R03707, EC 1.1.1.76). Catalysed by meso-butanediol dehydrogenase / (S,S)-butanediol dehydrogenase / diacetyl reductase: PCO85_07745, PCO85_11505, PCO85_17565.
Pyruvate => Acetyl-CoA. 2 Reduced ferredoxin + Acetyl-CoA + CO2 + 2 H+ <=> 2 Oxidized ferredoxin + Pyruvate + CoA (R01196, EC 1.2.7.1). Catalysed by pyruvate-ferredoxin/flavodoxin oxidoreductase: nifJ (PCO85_04035), nifJ (PCO85_09545), nifJ (PCO85_20220).
Butanal => Butanoyl-CoA. Butanal + CoA + NAD+ <=> Butanoyl-CoA + NADH + H+ (R01172, EC 1.2.1.10). Catalysed by acetaldehyde dehydrogenase / alcohol dehydrogenase: adhE (PCO85_10670); acetaldehyde dehydrogenase: PCO85_13850.
Butanoyl-CoA <=> Butanoic acid. Butanoyl-CoA + Acetate <=> Butanoic acid + Acetyl-CoA (R01179, EC 2.8.3.8). Catalysed by acetate CoA/acetoacetate CoA-transferase alpha subunit: atoD; acetate CoA/acetoacetate CoA-transferase beta subunit: PCO85_06950; acetate CoA-transferase: PCO85_14180.
Crotonoyl-CoA <=> (S)-3-Hydroxybutanoyl-CoA. (S)-3-Hydroxybutanoyl-CoA <=> Crotonoyl-CoA + H2O (R03026, EC 4.2.1.17). Catalysed by 3-hydroxyacyl-CoA dehydrogenase / enoyl-CoA hydratase / 3-hydroxybutyryl-CoA epimerase: fadJ (PCO85_15250); 3-hydroxyacyl-CoA dehydrogenase / enoyl-CoA hydratase / 3-hydroxybutyryl-CoA epimerase / enoyl-CoA isomerase: fadB (PCO85_01270).
(S)-3-Hydroxybutanoyl-CoA <=> Acetoacetyl-CoA. (S)-3-Hydroxybutanoyl-CoA + NAD+ <=> Acetoacetyl-CoA + NADH + H+ (R01975, EC 1.1.1.35). Catalysed by 3-hydroxyacyl-CoA dehydrogenase / enoyl-CoA hydratase / 3-hydroxybutyryl-CoA epimerase: fadJ; 3-hydroxyacyl-CoA dehydrogenase / enoyl-CoA hydratase / 3-hydroxybutyryl-CoA epimerase / enoyl-CoA isomerase: fadB.
(S)-3-Hydroxybutanoyl-CoA <=> Acetoacetyl-CoA. (S)-3-Hydroxybutanoyl-CoA + NADP+ <=> Acetoacetyl-CoA + NADPH + H+ (R01976, EC 1.1.1.157). Catalysed by 3-hydroxybutyryl-CoA dehydrogenase: PCO85_14930.
(S)-3-Hydroxybutanoyl-CoA <=> (R)-3-Hydroxybutanoyl-CoA (R03276, EC 5.1.2.3). Catalysed by 3-hydroxyacyl-CoA dehydrogenase / enoyl-CoA hydratase / 3-hydroxybutyryl-CoA epimerase: fadJ; 3-hydroxyacyl-CoA dehydrogenase / enoyl-CoA hydratase / 3-hydroxybutyryl-CoA epimerase / enoyl-CoA isomerase: fadB.
meso-2,3-Butanediol <=> (R)-Acetoin. meso-2,3-Butanediol + NAD+ <=> (R)-Acetoin + NADH + H+ (R10505, EC 1.1.1.-). Catalysed by meso-butanediol dehydrogenase / (S,S)-butanediol dehydrogenase / diacetyl reductase: PCO85_07745, PCO85_11505, PCO85_17565.

Name of this pathway: Butanoate metabolism - Prodigiosinella aquatilis
KEGG pathway prod00650
Class: Metabolism > Carbohydrate metabolism

## Modules complete in this genome
GABA (gamma-Aminobutyrate) shunt (M00027)
